# Viral life cycle - HIV-1 - Escherichia coli BL21(DE3)
KEGG pathway ebl03250
Organism: Escherichia coli BL21(DE3) (Prokaryotes > Bacteria > Enterobacteria > Escherichia)
Genes are placed on KEGG's reference pathway by orthology. The organism may not use every step.
Class: Genetic Information Processing > Information processing in viruses

[Genes]
* ppiA (ECD_03214): peptidyl-prolyl cis-trans isomerase A (rotamase A) [K03767; EC 5.2.1.8]
